A KEGG organism pathway
Organism: Flavobacterium fluviale (Prokaryotes > Bacteria > Bacteroidota > Flavobacterium)
Projected from a reference pathway through KEGG orthologs, so not all of it need apply to this organism.

Reaction sequence 1:
Step 1: L-Aspartate => 4-Phospho-L-aspartate. ATP + L-Aspartate <=> ADP + 4-Phospho-L-aspartate (R00480, EC 2.7.2.4). Catalysed by aspartate kinase: HYN86_02600; bifunctional aspartokinase / homoserine dehydrogenase 1: HYN86_06920, HYN86_12000.
Step 2: 4-Phospho-L-aspartate => L-Aspartate 4-semialdehyde. L-Aspartate 4-semialdehyde + Orthophosphate + NADP+ <=> 4-Phospho-L-aspartate + NADPH + H+ (R02291, EC 1.2.1.11). Catalysed by aspartate-semialdehyde dehydrogenase: HYN86_05995.
Step 3: L-Aspartate 4-semialdehyde <=> L-Homoserine. L-Homoserine + NAD+ <=> L-Aspartate 4-semialdehyde + NADH + H+ (R01773, EC 1.1.1.3). Catalysed by bifunctional aspartokinase / homoserine dehydrogenase 1: HYN86_06920, HYN86_12000. Alternatively: L-Homoserine + NADP+ <=> L-Aspartate 4-semialdehyde + NADPH + H+ (R01775, EC 1.1.1.3). Catalysed by bifunctional aspartokinase / homoserine dehydrogenase 1: HYN86_06920, HYN86_12000.
Step 4: L-Homoserine => O-Phospho-L-homoserine. ATP + L-Homoserine <=> ADP + O-Phospho-L-homoserine (R01771, EC 2.7.1.39). Catalysed by homoserine kinase: HYN86_11995.
Step 5: O-Phospho-L-homoserine => L-Threonine. O-Phospho-L-homoserine + H2O <=> L-Threonine + Orthophosphate (R01466, EC 4.2.3.1). Catalysed by threonine synthase: HYN86_11990.

Reaction sequence 2:
Step 1: 3-Phospho-D-glycerate <=> 3-Phosphonooxypyruvate. 3-Phospho-D-glycerate + NAD+ <=> 3-Phosphonooxypyruvate + NADH + H+ (R01513, EC 1.1.1.95). Catalysed by D-3-phosphoglycerate dehydrogenase / 2-oxoglutarate reductase: HYN86_03830, HYN86_11485.
Step 2: 3-Phosphonooxypyruvate <=> O-Phospho-L-serine. O-Phospho-L-serine + 2-Oxoglutarate <=> 3-Phosphonooxypyruvate + L-Glutamate (R04173, EC 2.6.1.52). Catalysed by phosphoserine aminotransferase: HYN86_11490.
Step 3: O-Phospho-L-serine => L-Serine. O-Phospho-L-serine + H2O <=> L-Serine + Orthophosphate (R00582, EC 3.1.3.3). Catalysed by phosphoserine phosphatase: serB (HYN86_08010).

Reaction sequence 3:
Step 1: Glycine + Lipoylprotein <=> [Protein]-S8-aminomethyldihydrolipoyllysine + CO2 (R03425, EC 1.4.4.2). Catalysed by glycine cleavage system P protein (glycine dehydrogenase): gcvP (HYN86_02170).
Step 2: [Protein]-S8-aminomethyldihydrolipoyllysine + Tetrahydrofolate <=> Dihydrolipoylprotein + 5,10-Methylenetetrahydrofolate + Ammonia (R04125, EC 2.1.2.10). Catalysed by glycine cleavage system T protein (aminomethyltransferase): gcvT (HYN86_11935).
Step 3: Dihydrolipoylprotein => Lipoylprotein. Dihydrolipoylprotein + NAD+ <=> Lipoylprotein + NADH + H+ (R03815, EC 1.8.1.4). Catalysed by dihydrolipoyl dehydrogenase: lpdA (HYN86_19190), lpdA (HYN86_10010).
Step 4: From the substrate of step 2: Glycine + Tetrahydrofolate => Ammonia + 5,10-Methylenetetrahydrofolate. Glycine + Tetrahydrofolate + NAD+ <=> 5,10-Methylenetetrahydrofolate + Ammonia + CO2 + NADH + H+ (R01221, EC 1.4.1.27). Catalysed by glycine cleavage system P protein (glycine dehydrogenase): gcvP; dihydrolipoyl dehydrogenase: lpdA; glycine cleavage system T protein (aminomethyltransferase): gcvT; glycine cleavage system H protein: gcvH (HYN86_07740).

Further reactions:
Glycine <=> L-Serine. 5,10-Methylenetetrahydrofolate + Glycine + H2O <=> Tetrahydrofolate + L-Serine (R00945, EC 2.1.2.1). Catalysed by glycine hydroxymethyltransferase: glyA (HYN86_12950).
L-Serine => Pyruvate. L-Serine <=> Pyruvate + Ammonia (R00220, EC 4.3.1.17, 4.3.1.19). Catalysed by L-serine dehydratase: HYN86_19380; threonine dehydratase: HYN86_09060.
L-Serine + L-Homocysteine => L-Cystathionine. L-Serine + L-Homocysteine <=> L-Cystathionine + H2O (R01290, EC 4.2.1.22). Catalysed by cystathionine beta-synthase: HYN86_09205, HYN86_11905.
L-Threonine <=> Glycine. L-Threonine <=> Glycine + Acetaldehyde (R00751, EC 4.1.2.48). Catalysed by threonine aldolase: HYN86_11890.
Glycine <=> L-2-Amino-3-oxobutanoic acid. Acetyl-CoA + Glycine <=> CoA + L-2-Amino-3-oxobutanoic acid (R00371, EC 2.3.1.29). Catalysed by glycine C-acetyltransferase: kbl (HYN86_03190), HYN86_11320.
Glycine <=> L-Allothreonine. L-Allothreonine <=> Glycine + Acetaldehyde (R06171, EC 4.1.2.48). Catalysed by threonine aldolase: HYN86_11890.
L-Threonine => 2-Oxobutanoate. L-Threonine <=> 2-Oxobutanoate + Ammonia (R00996, EC 4.3.1.19). Catalysed by threonine dehydratase: HYN86_09060.
L-Serine => L-Cysteine. L-Serine + Hydrogen sulfide <=> L-Cysteine + H2O (R00891, EC 4.2.1.22). Catalysed by cystathionine beta-synthase: HYN86_09205, HYN86_11905.
L-Serine => Phosphatidylserine. CDP-diacylglycerol + L-Serine <=> CMP + Phosphatidylserine (R01800, EC 2.7.8.8). Catalysed by CDP-diacylglycerol---serine O-phosphatidyltransferase: HYN86_01465.
L-Serine => L-Tryptophan. L-Serine + Indoleglycerol phosphate <=> L-Tryptophan + D-Glyceraldehyde 3-phosphate + H2O (R02722, EC 4.2.1.20). Catalysed by tryptophan synthase alpha chain: HYN86_20150; tryptophan synthase beta chain: trpB (HYN86_20135).
2-Phospho-D-glycerate <=> 3-Phospho-D-glycerate (R01518, EC 5.4.2.12). Catalysed by 2,3-bisphosphoglycerate-independent phosphoglycerate mutase: HYN86_08265.

The pathway described above: Glycine, serine and threonine metabolism - Flavobacterium fluviale
KEGG pathway ffl00260
Class: Metabolism > Amino acid metabolism

Modules complete in this genome:
Serine biosynthesis, glycerate-3P => serine (M00020)
Threonine biosynthesis, aspartate => homoserine => threonine (M00018)
Glycine cleavage system (M00621)
